Butanoate metabolism in Mediterraneibacter butyricigenes

Class: Lipid metabolism. Proteins placed by automatic annotation (unreviewed entries).

Member. Genes: KGMB01110_00520 (A0A391P140)
  butanoate + acetyl-CoA = butanoyl-CoA + acetate [RHEA:30071]
Other members. Genes: KGMB01110_00580 (A0A391PGC6)
